Organism: Kribbella sandramycini. Proteins placed by automatic annotation (unreviewed entries).

Sub-pathway: 2-dehydro-3-deoxy-D-gluconate from pectin
Step 4 of 5: 5-dehydro-4-deoxy-D-glucuronate isomerase (EC 5.3.1.17). Genes: kduI (HPO96_03775, A0A7Y4KVG1)
  5-dehydro-4-deoxy-D-glucuronate = 3-deoxy-D-glycero-2,5-hexodiulosonate [RHEA:23896]

Pathway: pectin degradation (glycan metabolism) in Kribbella sandramycini.
